Organism: Kandleria vitulina DSM 20405. Proteins placed by automatic annotation (unreviewed entries).

Member: glucose-6-phosphate isomerase (EC 5.3.1.9). Genes: pgi (IV49_GL001073, A0A0R2HGU1)
  alpha-D-glucose 6-phosphate = beta-D-fructose 6-phosphate [RHEA:11816]
Member: triose-phosphate isomerase (EC 5.3.1.1). Genes: tpiA (IV49_GL000503, A0A0R2HKL6)
  D-glyceraldehyde 3-phosphate = dihydroxyacetone phosphate [RHEA:18585]
Member: phosphoenolpyruvate carboxykinase (ATP) (EC 4.1.1.49). Genes: pckA (IV49_GL000458, A0A0R2HCG8)
  oxaloacetate + ATP = phosphoenolpyruvate + ADP + CO2 [RHEA:18617]

Pathway: gluconeogenesis (carbohydrate biosynthesis) in Kandleria vitulina DSM 20405.
